Sec pathway in Psychromonas ingrahamii 37

Genome GCF_000015285.1 (Gammaproteobacteria); 8 of 9 orthologous groups present.

- SecA, Preprotein translocase subunit SecA (COG0653): PING_RS06105 (WP_011769555.1, 906 aa)
- SecB, Preprotein translocase subunit SecB (COG1952): PING_RS16535 (WP_011771447.1, 155 aa)
- SecE, Preprotein translocase subunit SecE (COG0690): PING_RS17845 (WP_011771688.1, 126 aa)
- SecG, Protein translocase subunit SecG (COG1314): PING_RS04275 (WP_011769220.1, 107 aa)
- SecY, Preprotein translocase subunit SecY (COG0201): PING_RS18105 (WP_011771735.1, 442 aa)
- Srp, Signal recognition particle GTPase Srp/Ffh (COG0541): PING_RS17375 (WP_011771606.1, 457 aa)
- FtsY, Signal recognition particle GTPase FtsY (COG0552): PING_RS03290 (WP_011769035.1, 453 aa)
- YidC, Membrane protein insertase Oxa1/YidC/SpoIIIJ (COG0706): PING_RS18630 (WP_011771842.1, 566 aa)
Not found in this genome: Oxa1 (COG1422)
